L-threonine biosynthesis in Glomus cerebriforme

Class: Amino-acid biosynthesis. Proteins placed by automatic annotation (unreviewed entries).

Sub-pathway: L-threonine from L-aspartate
Step 2 of 5: aspartate-semialdehyde dehydrogenase (EC 1.2.1.11). Genes: C1645_831769 (A0A397SEV2)
  L-aspartate 4-semialdehyde + phosphate + NADP(+) = 4-phospho-L-aspartate + NADPH + H(+) [RHEA:24284]
Step 3 of 5: homoserine dehydrogenase (EC 1.1.1.3). Genes: C1645_715103 (A0A397SKA2)
  L-homoserine + NADP(+) = L-aspartate 4-semialdehyde + NADPH + H(+) [RHEA:15761]
Step 4 of 5: homoserine kinase (EC 2.7.1.39). Genes: C1645_734789 (A0A397TDU1)
  L-homoserine + ATP = O-phospho-L-homoserine + ADP + H(+) [RHEA:13985]

Not placed at a step:
Other members. Genes: C1645_720541 (A0A397TEC1)
